One subsystem of Lactobacillus hammesii DSM 16381 (Tjmoutinho/Lactobacillus), a genome-scale metabolic model of Levilactobacillus hammesii DSM 16381: 3 reactions and 2 genes.
The model file names no subsystems; reactions are grouped by the subsystem or pathway that their identifiers have in BiGG, VMH, KEGG or MetaCyc, so a group may be only a fragment of its pathway.

1. glutamate racemase, EC 5.1.1.3
   L-Glutamate ⇌ D-Glutamate  (cytosol)
   Genes: 1423753_._3_._peg_._225

2. UDP-N-acetylmuramoyl-L-alanine:D-glutamate ligase(ADP-forming), EC 6.3.2.9
   ATP + D-Glutamate + UDP-N-acetylmuramoyl-L-alanine → ADP + Phosphate + H+ + UDP-N-acetylmuramoyl-L-alanyl-D-glutamate  (cytosol)
   Genes: 1423753_._3_._peg_._352

3. UDP-N-acetylmuramate:L-alanine ligase (ADP-forming), EC 6.3.2.8
   ATP + L-Alanine + UDP-MurNAc → ADP + Phosphate + H+ + UDP-N-acetylmuramoyl-L-alanine  (cytosol)

Subsystem: D-Glutamine and D-glutamate metabolism